1,2-propanediol degradation in Anaerosolibacter carboniphilus

Class: Polyol metabolism. Proteins placed by automatic annotation (unreviewed entries).

Member: phosphate propanoyltransferase (EC 2.3.1.222). Genes: HNQ80_003132 (A0A841KUG3), HNQ80_003756 (A0A841KW83)
  propanoyl-CoA + phosphate = propanoyl phosphate + CoA [RHEA:28046]
